Glycine biosynthesis in Brucella tritici

Class: Amino-acid biosynthesis. Proteins placed by automatic annotation (unreviewed entries).

Sub-pathway: glycine from L-serine
Step 1 of 1: glycine hydroxymethyltransferase (EC 2.1.2.1). Genes: glyA (F9K91_13035, A0A7X6FPT8)
  (6R)-5,10-methylene-5,6,7,8-tetrahydrofolate + glycine + H2O = (6S)-5,6,7,8-tetrahydrofolate + L-serine [RHEA:15481]
